Pathway: Integrated stress response (ISR) signaling pathway - Frateuria aurantia
KEGG pathway fau04156
Organism: Frateuria aurantia (Prokaryotes > Bacteria > other Gammaproteobacteria > Frateuria)
Genes are placed on KEGG's reference pathway by orthology. The organism may not use every step.
Class: Cellular Processes > Cell growth and death

[Genes]
* Fraau_0522: molecular chaperone of HSP90 family [K04079]
* Fraau_0241: tRNA-Met [K14230]
* Fraau_1421: tRNA-Met [K14230]
* Fraau_1430: tRNA-Met [K14230]
* Fraau_1434: tRNA-Met [K14230]
* Fraau_3065: tRNA-Met [K14230]
* Fraau_1340: chaperone protein DnaK [K04043]
* Fraau_2932: chaperonin GroL [K04077; EC 5.6.1.7]
